Pathway: Protein export - Syntrophotalea carbinolica
KEGG pathway pca03060
Organism: Syntrophotalea carbinolica (Prokaryotes > Bacteria > Thermodesulfobacteriota > Syntrophotalea)
Genes are placed on KEGG's reference pathway by orthology. The organism may not use every step.
Class: Genetic Information Processing > Folding, sorting and degradation

The protein export is the active transport of proteins from the cytoplasm to the exterior of the cell, or to the periplasmic compartment in Gram-negative bacteria. The sec dependent pathway is the general protein export system that transports newly synthesized proteins into or across the cell membrane. The translocation channel is formed from a conserved trimeric membrane protein complex, called the Sec61/SecY complex. The twin-arginine translocation (Tat) pathway is another protein transport system that transports folded proteins in bacteria, archaea, and chloroplasts. Many Tat systems comprise three functionally different membrane proteins, TatA, TatB, and TatC, but TatA and TatE seem to have overlapping functions, with TatA having by far the more important role.

## Genes
  ffs (Pcar_R0010): signal recognition particle 4.5S RNA [K01983]
  secA (Pcar_2323): preprotein translocase, SecA subunit [K03070; EC 7.4.2.8]
  secD (Pcar_1892): preprotein translocase subunit SecD [K03072]
  secE (Pcar_0688): preprotein translocase subunit SecE [K03073]
  secF (Pcar_1891): preprotein translocase subunit SecF [K03074]
  secG (Pcar_1334): preprotein translocase subunit SecG [K03075]
  secY (Pcar_0721): preprotein translocase subunit SecY [K03076]
  lepB (Pcar_1617): signal peptidase I [K03100; EC 3.4.21.89]
  lspA (Pcar_2454): lipoprotein signal peptidase [K03101; EC 3.4.23.36]
  ffh (Pcar_2225): signal recognition particle protein [K03106; EC 3.6.5.4]
  ftsY (Pcar_2354): fused signal recognition particle receptor [K03110]
  tatB (Pcar_0093): sec-independent protein translocase protein TatA [K03116]
  tatA (Pcar_3370): sec-independent protein translocase protein TatA [K03116]
  tatC (Pcar_0094): sec-independent protein translocase protein TatC [K03118]
  yajC (Pcar_1893): preprotein translocase subunit YajC [K03210]
  yidC (Pcar_3143): preprotein translocase subunit YidC [K03217]
